Glycolysis in Thalassoglobus polymorphus

Class: Carbohydrate degradation. Proteins placed by automatic annotation (unreviewed entries).

Sub-pathway: D-glyceraldehyde 3-phosphate and glycerone phosphate from D-glucose
Step 2 of 4: glucose-6-phosphate isomerase (EC 5.3.1.9). Genes: pgi (Mal48_03960, A0A517QHQ7)
  alpha-D-glucose 6-phosphate = beta-D-fructose 6-phosphate [RHEA:11816]
Step 3 of 4: diphosphate--fructose-6-phosphate 1-phosphotransferase (EC 2.7.1.90). Genes: pfkA1 (Mal48_01100, A0A517QGX0), pfkA (Mal48_08170, A0A517QIU7), pfp (Mal48_47600, A0A517QV38)
  beta-D-fructose 6-phosphate + diphosphate = beta-D-fructose 1,6-bisphosphate + phosphate + H(+) [RHEA:13613]
Step 4 of 4: fructose-bisphosphate aldolase (EC 4.1.2.13). Genes: fba (Mal48_20830, A0A517QMK6)
  beta-D-fructose 1,6-bisphosphate = D-glyceraldehyde 3-phosphate + dihydroxyacetone phosphate [RHEA:14729]

Sub-pathway: D-glyceraldehyde 3-phosphate from glycerone phosphate
Step 1 of 1: triose-phosphate isomerase (EC 5.3.1.1). Genes: tpiA (Mal48_48530, A0A517QVC1)
  D-glyceraldehyde 3-phosphate = dihydroxyacetone phosphate [RHEA:18585]

Sub-pathway: pyruvate from D-glyceraldehyde 3-phosphate
Step 2 of 5: phosphoglycerate kinase (EC 2.7.2.3). Genes: pgk (Mal48_37300, A0A517QS59)
  (2R)-3-phosphoglycerate + ATP = (2R)-3-phospho-glyceroyl phosphate + ADP [RHEA:14801]
Step 4 of 5: phosphopyruvate hydratase (EC 4.2.1.11). Genes: eno (Mal48_22830, A0A517QN27)
  (2R)-2-phosphoglycerate = phosphoenolpyruvate + H2O [RHEA:10164]
